Pathway: Cyanoamino acid metabolism - Paraneptunicella aestuarii
KEGG pathway paew00460
Organism: Paraneptunicella aestuarii (Prokaryotes > Bacteria > other Gammaproteobacteria > Paraneptunicella)
The steps and any description are KEGG's general ones. This genome's genes are matched to them by orthology.
Class: Metabolism > Metabolism of other amino acids

[Reactions]
L-Asparagine => L-Aspartate. L-Asparagine + H2O <=> L-Aspartate + Ammonia (R00485, EC 3.5.1.1). Catalysed by L-asparaginase: ansA (KIH87_08935); L-asparaginase / beta-aspartyl-peptidase: KIH87_10855.
3-Cyano-L-alanine => gamma-Glutamyl-beta-cyanoalanine. 3-Cyano-L-alanine + L-Glutamate <=> gamma-Glutamyl-beta-cyanoalanine + H2O (R03970, EC 2.3.2.2). Catalysed by gamma-glutamyltranspeptidase / glutathione hydrolase: ggt (KIH87_07470), ggt (KIH87_17510), ggt (KIH87_18030).
3-Aminopropiononitrile => gamma-Glutamyl-beta-aminopropiononitrile. 3-Aminopropiononitrile + L-Glutamate <=> gamma-Glutamyl-beta-aminopropiononitrile + H2O (R03971, EC 2.3.2.2). Catalysed by gamma-glutamyltranspeptidase / glutathione hydrolase: ggt.
Dhurrin => (S)-4-Hydroxymandelonitrile. Dhurrin + H2O <=> (S)-4-Hydroxymandelonitrile + beta-D-Glucose (R10035, EC 3.2.1.21). Catalysed by beta-glucosidase: KIH87_13380; beta-glucosidase: KIH87_13370.
Glycine <=> L-Serine. 5,10-Methylenetetrahydrofolate + Glycine + H2O <=> Tetrahydrofolate + L-Serine (R00945, EC 2.1.2.1). Catalysed by glycine hydroxymethyltransferase: KIH87_12605.
Prunasin => Mandelonitrile. Prunasin + H2O <=> Mandelonitrile + D-Glucose (R02558, EC 3.2.1.21). Catalysed by beta-glucosidase: KIH87_13380; beta-glucosidase: KIH87_13370.
Amygdalin => Prunasin. Prunasin + D-Glucose <=> Amygdalin + H2O (R02985, EC 3.2.1.21). Catalysed by beta-glucosidase: KIH87_13380; beta-glucosidase: KIH87_13370.
Lotaustralin => (2R)-2-Hydroxy-2-methylbutanenitrile. Lotaustralin + H2O <=> (2R)-2-Hydroxy-2-methylbutanenitrile + beta-D-Glucose (R10039, EC 3.2.1.21). Catalysed by beta-glucosidase: KIH87_13380; beta-glucosidase: KIH87_13370.
Linamarin => Acetone cyanohydrin. Linamarin + H2O <=> Acetone cyanohydrin + beta-D-Glucose (R10040, EC 3.2.1.21). Catalysed by beta-glucosidase: KIH87_13380; beta-glucosidase: KIH87_13370.
